Arginine and proline metabolism in Thermomonospora curvata DSM 43183
Subsystem of EMBL GEMs Thermomonospora curvata DSM 43183, a genome-scale metabolic model of Thermomonospora curvata DSM 43183. It holds 36 reactions and 33 genes.
The model file names no subsystems; reactions are grouped by the subsystem or pathway that their identifiers have in BiGG, VMH, KEGG or MetaCyc, so a group may be only a fragment of its pathway.

1. Acetylornithine deacetylase (ACODA), EC 3.5.1.16
   N2-Acetyl-L-ornithine + H2O -> Acetate + Ornithine  (cytosol)
   Genes: WP_083789925.1

2. Ornithine carbamoyltransferase (OCBT), EC 2.1.3.3
   Carbamoyl phosphate + Ornithine <-> L-Citrulline + H+ + Phosphate  (cytosol)
   Genes: WP_012852505.1

3. Argininosuccinate synthase (ARGSS), EC 6.3.4.5
   L-Aspartate + ATP + L-Citrulline -> AMP + N(omega)-(L-Arginino)succinate + H+ + Diphosphate  (cytosol)
   Genes: WP_012852507.1

4. Argininosuccinate lyase (ARGSL), EC 4.3.2.1
   N(omega)-(L-Arginino)succinate <-> L-Arginine + Fumarate  (cytosol)
   Genes: WP_012852508.1

5. Ornithine cyclodeaminase (ORNCD), EC 4.3.1.12
   Ornithine -> Ammonium + L-Proline  (cytosol)
   Genes: WP_012852237.1

6. Proline dehydrogenase (PROD2), EC 1.5.99.8
   FAD + L-Proline -> 1-Pyrroline-5-carboxylate + FADH2 + H+  (cytosol)
   Genes: WP_012854770.1

7. 1-pyrroline-5-carboxylate dehydrogenase (P5CD), EC 1.5.1.12
   1-Pyrroline-5-carboxylate + 2 H2O + NAD+ -> L-Glutamate + H+ + NADH  (cytosol)
   Genes: WP_012854329.1

8. N-acetylglutamate synthase (ACGS), EC 2.3.1.1
   Acetyl-CoA + L-Glutamate -> N-Acetyl-L-glutamate + CoA + H+  (cytosol)
   Genes: WP_012852502.1 or WP_041442703.1

9. Acetylglutamate kinase (ACGK), EC 2.7.2.8
   N-Acetyl-L-glutamate + ATP -> N-Acetyl-L-glutamyl 5-phosphate + ADP  (cytosol)
   Genes: WP_012852503.1

10. N-acetyl-g-glutamyl-phosphate reductase (AGPR), EC 1.2.1.38
   N-Acetyl-L-glutamate 5-semialdehyde + NADP+ + Phosphate <-> N-Acetyl-L-glutamyl 5-phosphate + H+ + NADPH  (cytosol)
   Genes: WP_012852501.1

11. Acetylornithine transaminase (ACOTA), EC 2.6.1.11
   N2-Acetyl-L-ornithine + 2-Oxoglutarate <-> N-Acetyl-L-glutamate 5-semialdehyde + L-Glutamate  (cytosol)
   Genes: WP_012852504.1

12. N-acetylornithine deacetylase (NACODA)
   N-Acetyl-L-glutamate 5-semialdehyde + H2O -> Acetate + L-Glutamate 5-semialdehyde  (cytosol)
   Genes: WP_083789925.1

13. L-glutamate 5-semialdehyde dehydratase (spontaneous) (G5SADs)
   L-Glutamate 5-semialdehyde -> 1-Pyrroline-5-carboxylate + H+ + H2O  (cytosol)
   Genes: none (spontaneous)

14. Pyrroline-5-carboxylate reductase (P5CR), EC 1.5.1.2
   1-Pyrroline-5-carboxylate + 2 H+ + NADPH -> NADP+ + L-Proline  (cytosol)
   Genes: WP_012854769.1

15. Pyrroline-5-carboxylate reductase(nadh) (P5CRx), EC 1.5.99.8
   1-Pyrroline-5-carboxylate + 2 H+ + NADH -> NAD+ + L-Proline  (cytosol)
   Genes: WP_012854769.1

16. Glutamate 5-kinase (GLU5K), EC 2.7.2.11
   ATP + L-Glutamate -> ADP + L-Glutamate 5-phosphate  (cytosol)
   Genes: WP_041441236.1

17. Glutamate-5-semialdehyde dehydrogenase (G5SD), EC 1.2.1.41
   L-Glutamate 5-phosphate + H+ + NADPH -> L-Glutamate 5-semialdehyde + NADP+ + Phosphate  (cytosol)
   Genes: WP_012851912.1

18. Glutamate 5 semialdehyde dehydrogenase (G5SD2), EC 1.2.1.41
   L-Glutamate 5-phosphate + H+ + NADH -> L-Glutamate 5-semialdehyde + NAD+ + Phosphate  (cytosol)
   Genes: WP_012851912.1

19. 2-keto-4-methylthiobutyrate transamination (UNK3), EC 2.6.1.5, 2.6.1.57
   L-Glutamate + 2-keto-4-methylthiobutyrate -> 2-Oxoglutarate + L-Methionine  (cytosol)
   Genes: WP_012853052.1

20. 4-aminobutyrate transaminase (ABTA), EC 2.6.1.19
   4-Aminobutanoate + 2-Oxoglutarate -> L-Glutamate + Succinic semialdehyde  (cytosol)
   Genes: WP_012853702.1

21. Gamma-hydroxybutyrate dehydrogenase (NADH) (GHBDHx), EC 1.1.1.61
   H+ + NADH + Succinic semialdehyde <-> Gamma-hydroxybutyrate + NAD+  (cytosol)

22. Succinate-semialdehyde dehydrogenase (NAD) (SSALx), EC 1.2.1.24
   H2O + NAD+ + Succinic semialdehyde -> 2 H+ + NADH + Succinate  (cytosol)
   Genes: WP_012850713.1 or WP_012852839.1

23. Succinate-semialdehyde dehydrogenase (NADP) (SSALy), EC 1.2.1.79
   H2O + NADP+ + Succinic semialdehyde -> 2 H+ + NADPH + Succinate  (cytosol)
   Genes: WP_012850713.1 or WP_012850838.1 or WP_012852839.1 or WP_012854559.1 or WP_041439363.1

24. Ornithine transaminase (ORNTA), EC 2.6.1.13
   2-Oxoglutarate + Ornithine -> L-Glutamate + L-Glutamate 5-semialdehyde  (cytosol)
   Genes: WP_012851504.1

25. Putrescine Transaminase (PTRCTA), EC 2.6.1.82
   2-Oxoglutarate + Putrescine -> 4-Aminobutanal + L-Glutamate  (cytosol)

26. Aminobutyraldehyde dehydrogenase (ABUTD), EC 1.2.1.3
   4-Aminobutanal + H2O + NAD+ -> 4-Aminobutanoate + 2 H+ + NADH  (cytosol)
   Genes: WP_012853719.1 or WP_041440841.1

27. Adenosylmethionine decarboxylase (ADMDC), EC 4.1.1.50
   S-Adenosyl-L-methionine + H+ -> S-Adenosylmethioninamine + CO2  (cytosol)

28. Spermidine synthase (SPMS), EC 2.5.1.16
   S-Adenosylmethioninamine + Putrescine -> 5-Methylthioadenosine + H+ + Spermidine  (cytosol)
   Genes: WP_012851525.1

29. 5  methylthioadenosine phosphorylase (MTAP), EC 2.4.2.28
   5-Methylthioadenosine + Phosphate -> Adenine + 5-Methylthio-5-deoxy-D-ribose 1-phosphate  (cytosol)
   Genes: WP_041440862.1

30. 5-methylthioribose-1-phosphate isomerase (MTRI), EC 5.3.1.23
   5-Methylthio-5-deoxy-D-ribose 1-phosphate <-> 5-Methylthio-5-deoxy-D-ribulose 1-phosphate  (cytosol)
   Genes: WP_012852322.1

31. 5-Methylthio-5-deoxy-D-ribulose 1-phosphate dehydratase (MDRPD), EC 4.2.1.109
   5-Methylthio-5-deoxy-D-ribulose 1-phosphate -> H2O + 2,3-diketo-5-methylthio-1-phosphopentane  (cytosol)

32. 2 3 diketo 5 methylthio 1 phosphopentane degradation reaction (DKMPPD2)
   3 H2O + 2,3-diketo-5-methylthio-1-phosphopentane -> Formate + 6 H+ + Phosphate + 2-keto-4-methylthiobutyrate  (cytosol)

33. Glutathionylspermidine synthetase (GSPMDS), EC 6.3.1.8, 6.3.1.9
   ATP + Reduced glutathione + Spermidine -> ADP + Glutathionylspermidine + H+ + Phosphate  (cytosol)
   Genes: WP_012852829.1

34. Glutathionylspermidine amidase (GSPMDA), EC 3.5.1.-, 3.5.1.78
   Glutathionylspermidine + H2O -> Reduced glutathione + Spermidine  (cytosol)
   Genes: WP_012852829.1

35. Aminopeptidase (pro-gly) (AMPTASEPG)
   H2O + L-Prolinylglycine -> Glycine + L-Proline  (cytosol)
   Genes: WP_012851547.1 or WP_012853417.1

36. Carbamoyl-phosphate synthase (glutamine-hydrolysing) (CBPS), EC 6.3.5.5
   2 ATP + L-Glutamine + H2O + Bicarbonate -> 2 ADP + Carbamoyl phosphate + L-Glutamate + 2 H+ + Phosphate  (cytosol)
   Genes: WP_012853338.1 or WP_012853339.1